COPI-mediated anterograde transport

Organism: Drosophila melanogaster
Source: Reactome R-DME-6807878

Inferred computationally, by protein orthology, from the curated human pathway; names of forms and residue numbers follow that pathway's proteins.

Part of: ER to Golgi Anterograde Transport

PMID: 10825291, 9288971, 9323141, 23378591, 22013193, 8334707, 23732476, 15632110

Steps, following the curated links (steps without a link are placed after those that make their inputs):

(1) RAB1:GTP recruits GBF1 to the ERGIC
Reaction: USO1 homodimer [cytosol] + garz(1-1860) [cytosol] + RAB1:GTP [endoplasmic reticulum-Golgi intermediate compartment membrane] → RAB1:GTP:GBF1:USO1 [endoplasmic reticulum-Golgi intermediate compartment membrane]
Where:
  USO1 homodimer = complex of 2 p115
  RAB1:GTP = complex of RAB1, GTP
  RAB1 = any of Rab1(1-201), Homologues of RAB1A
  Homologues of RAB1A = any of RabX6, Rab1(2-205)
  RAB1:GTP:GBF1:USO1 = complex of USO1 homodimer, garz(1-1860), RAB1:GTP
PMID: 12047556, 15813748, 18524849, 16030262, 17956946, 12634853, 22013193, 16926190, 16633337, 17429068
Followed by: step 2

(2) GBF1 recruits ARF:GDP to the ERGIC
Reaction: RAB1:GTP:GBF1:USO1 [endoplasmic reticulum-Golgi intermediate compartment membrane] + ARF:GDP [cytosol] → RAB1:GTP:GBF1:USO1:ARF:GDP [endoplasmic reticulum-Golgi intermediate compartment membrane]
Where:
  ARF:GDP = complex of ARFs, GDP
  ARFs = any of ARF4 {N-myristoylglycine at 2}, ARF5 (Arf4), ARF1
  RAB1:GTP:GBF1:USO1:ARF:GDP = complex of RAB1:GTP:GBF1:USO1, ARF:GDP
PMID: 18524849, 25436559, 20357002, 16030262, 22013193, 11726511, 16633337, 17429068
Followed by: step 3

(3) GBF1 stimulates ARF nucleotide exchange
Reaction: ATP [cytosol] + RAB1:GTP:GBF1:USO1:ARF:GDP [endoplasmic reticulum-Golgi intermediate compartment membrane] → ADP [cytosol] + RAB1:GTP:GBF1:USO1:ARF:GTP [endoplasmic reticulum-Golgi intermediate compartment membrane]
Catalysed by: RAB1:GTP:GBF1:USO1:ARF:GDP [endoplasmic reticulum-Golgi intermediate compartment membrane], guanyl-nucleotide exchange factor activity (active unit: garz(1-1860))
Where:
  RAB1:GTP:GBF1:USO1:ARF:GTP = complex of RAB1:GTP:GBF1:USO1, ARF:GTP
  ARF:GTP = complex of ARFs, GTP
PMID: 12047556, 15813748, 17956946, 15616190, 22013193
Followed by: step 4

(4) Active ARF recruits coatomer
Reaction: coatomer [cytosol] + RAB1:GTP:GBF1:USO1:ARF:GTP [endoplasmic reticulum-Golgi intermediate compartment membrane] → RAB1:GTP:GBF1:USO1:ARF:GTP:coatomer [endoplasmic reticulum-Golgi intermediate compartment membrane]
Where:
  coatomer = complex of trimeric coatomer complex, tetrameric coatomer complex
  trimeric coatomer complex = complex of epsilonCOP, alphaCOP, beta'COP
  tetrameric coatomer complex = complex of deltaCOP, betaCOP, gammaCOP(1-871), zetaCOP(1-210)
  RAB1:GTP:GBF1:USO1:ARF:GTP:coatomer = complex of coatomer, RAB1:GTP:GBF1:USO1:ARF:GTP
PMID: 16940185, 9751720, 8505331, 18283113, 17451557, 22304919, 22013193, 16926190, 1898986, 1631136, 1957170, 10318838, 21844168, 10921873, 8132710, 17360540, 1680566, 9114004
Followed by: step 5

(5) ARFGAP, cargo, v-SNAREs and p24 proteins bind nascent COPI complex
Reaction: Spectrin tetramer [cytosol] + PalmC-YKT6 [endoplasmic reticulum-Golgi intermediate compartment membrane] + p24 dimers [endoplasmic reticulum-Golgi intermediate compartment membrane] + Ank [cytosol] + ARFGAP1,2,3 [cytosol] + RAB1:GTP:GBF1:USO1:ARF:GTP:coatomer [endoplasmic reticulum-Golgi intermediate compartment membrane] + ERGIC-to-cis-Golgi cargo [endoplasmic reticulum-Golgi intermediate compartment membrane] → RAB1:GTP:GBF1:USO1:ARF:GTP:coatomer:ARFGAP1,2,3:PalmC-YKT6:p24 dimers:cargo:spectrin:ankyrin [endoplasmic reticulum-Golgi intermediate compartment membrane]
Where:
  Spectrin tetramer = complex of 2 SPTA:SPTB
  SPTA:SPTB = complex of Spectrin alpha chain, Spectrin beta chain
  Spectrin alpha chain = any of SPTA1 (alpha-Spec), SPTAN1 (alpha-Spec)
  Spectrin beta chain = any of beta-Spec(2-2137), kst
  PalmC-YKT6: with S-palmitoyl-L-cysteine at 194
  p24 dimers = any of TMED10 dimer, TMED2 dimer, TMED3 dimer, TMED7 dimer, TMED9 dimer
  TMED10 dimer = complex of 2 bai
  TMED2 dimer = complex of 2 CHOp24
  TMED3 dimer = complex of 2 p24-1
  TMED7 dimer = complex of 2 p24-1
  TMED9 dimer = complex of 2 Homologues of TMED9
  Homologues of TMED9 = any of p24-2, eca
  ARFGAP1,2,3 = any of ArfGAP3, ArfGAP1
  ERGIC-to-cis-Golgi cargo = any of KdelR, BET1, Homologues of GPI-CD55
  Homologues of GPI-CD55 = any of CT26106 (CG9095), Hasp(35-353) {L-serine amide at 353}, hig(35-353) {L-serine amide at 353}
  CT26106 (CG9095): with L-serine amide at 353
  RAB1:GTP:GBF1:USO1:ARF:GTP:coatomer:ARFGAP1,2,3:PalmC-YKT6:p24 dimers:cargo:spectrin:ankyrin = complex of Spectrin tetramer, p24 dimers, PalmC-YKT6, Ank, ARFGAP1,2,3, RAB1:GTP:GBF1:USO1:ARF:GTP:coatomer, ERGIC-to-cis-Golgi cargo
PMID: 19296914, 8001155, 16940185, 18182008, 11689559, 19109418, 11172815, 21219331, 16633337, 14654841, 19015319, 9671725, 9990005, 9405360, 25436559, 17927562, 9380700, 8991093, 11703931, 11726511, 17760859, 8128252, 9751720, 10052452, 9288971, 20427317, 8636227, 22094269, 18809720, 11748249, 17253781, 11461920, 9244307, 19631211, 10761932, 15632110
Followed by: step 6

(6) ARFGAPs stimulate ARF GTPase activity
Reaction: RAB1:GTP:GBF1:USO1:ARF:GTP:coatomer:ARFGAP1,2,3:PalmC-YKT6:p24 dimers:cargo:spectrin:ankyrin [endoplasmic reticulum-Golgi intermediate compartment membrane] → ARFGAP1,2,3 [cytosol] + ARF:GDP [cytosol] + garz(1-1860) [cytosol] + RAB1:GTP:USO1:coatomer:PalmC-YKT6:p24 dimers:cargo:spectrin:anykrin [transport vesicle]
Catalysed by: RAB1:GTP:GBF1:USO1:ARF:GTP:coatomer:ARFGAP1,2,3:PalmC-YKT6:p24 dimers:cargo:spectrin:ankyrin [endoplasmic reticulum-Golgi intermediate compartment membrane], GTPase activity (active unit: ARFs) (EC 3.6.5.-)
Where:
  RAB1:GTP:USO1:coatomer:PalmC-YKT6:p24 dimers:cargo:spectrin:anykrin = complex of Spectrin tetramer, RAB1:GTP:USO1:coatomer, Ank, PalmC-YKT6, p24 dimers, ERGIC-to-cis-Golgi cargo
  RAB1:GTP:USO1:coatomer = complex of coatomer, RAB1:GTP:USO1
  RAB1:GTP:USO1 = complex of RAB1:GTP, USO1 homodimer
PMID: 8253837, 20637885, 19631211
Followed by: step 7

(7) ERGIC-to-Golgi vesicles bind dynein:dynactin
Reaction: Dynein:Dynactin:microtubule [cytosol] + RAB1:GTP:USO1:coatomer:PalmC-YKT6:p24 dimers:cargo:spectrin:anykrin [transport vesicle] → RAB1:GTP:USO1 coatomer:PalmC-YKT6:p24 dimers:cargo:anykrin:spectrin:dynein:dynactin:microtubules [transport vesicle]
Where:
  Dynein:Dynactin:microtubule = complex of Dynactin, Microtubule, Dynein complex
  Dynactin = complex of Dynactin arm, Dynactin rod
  Dynactin arm = complex of Dynactin shoulder, DCTN1 dimer
  Dynactin shoulder = complex of DCTN3 dimer, Dynamitin tetramer
  DCTN3 dimer = complex of 2 DCTN3-p24
  Dynamitin tetramer = complex of 4 DCTN2-p50
  DCTN1 dimer = complex of 2 Dred
  Dynactin rod = complex of Arp1 octameric polymer, Ghost homologue of CAPZ, ACTR10:DCTN4:DCTN5:DCTN6
  Arp1 octameric polymer = complex of 8 Arp1
  ACTR10:DCTN4:DCTN5:DCTN6 = complex of Pointed end complex, Arp10
  Pointed end complex = complex of DCTN5-p25, DCTN6-p27, DCTN4-p62
  Microtubule = complex of 13 Microtubule protofilament
  Dynein complex = complex of 2 Dlic(1-492), 2 DICs, DHC dimer, 2 ctp
  DICs = any of Homologues of DYNC1I1, Homologues of DYNC1I2
  Homologues of DYNC1I1 = any of Sdic4, sw(1-645), Sdic2(1-645), Sdic3(1-645), Sdic1, SdicC
  Homologues of DYNC1I2 = any of sw(1-638), Sdic2(1-638), Sdic3(1-638)
  DHC dimer = complex of 2 DYNC1H1 (Dhc64C)
  RAB1:GTP:USO1 coatomer:PalmC-YKT6:p24 dimers:cargo:anykrin:spectrin:dynein:dynactin:microtubules = complex of Dynein:Dynactin:microtubule, RAB1:GTP:USO1:coatomer:PalmC-YKT6:p24 dimers:cargo:spectrin:anykrin
PMID: 9288971, 9323141, 9380700, 11461920, 8991093, 15632110, 9671725

(8) cis-Golgi cis-SNARE binds NSF and SNAPs
Reaction: NSF hexamer [cytosol] + 3 SNAPs [cytosol] + cis-Golgi cis SNARE bundle [Golgi membrane] → cis-SNARE:3xSNAP:NSF hexamer [Golgi membrane]
Where:
  NSF hexamer = complex of 6 NSF (Nsf2)
  SNAPs = any of alphaSnap, gammaSnap1
  cis-Golgi cis SNARE bundle = complex of PalmC-YKT6, cis-Golgi t-SNARES
  cis-Golgi t-SNARES = any of GOSR1:GOSR2:STX5, GOSR1:BET1:STX5
  GOSR1:GOSR2:STX5 = complex of Syx5, Gos28, Membrin
  GOSR1:BET1:STX5 = complex of Syx5, BET1, Gos28
  cis-SNARE:3xSNAP:NSF hexamer = complex of NSF hexamer, 3 SNAPs, cis-Golgi cis SNARE bundle
PMID: 19164740, 8620540, 8221884, 16912714

(9) cis-Golgi t-SNAREs bind YKT6 on tethered vesicle
Reaction: RAB1:GTP:USO1:coatomer:PalmC-YKT6:p24 dimers:cargo:spectrin:anykrin:COG complex:GOLGA2:GORASP1:GOLGB1:TMEM115 + cis-Golgi t-SNARES → RAB1:GTP:USO1:coatomer:p24 dimers:cargo:spectrin:ankyrin:COG complex:GOLGA2:GORASP1:TMEM115:cis-SNARE complex
Takes place in: Golgi membrane
Where:
  RAB1:GTP:USO1:coatomer:PalmC-YKT6:p24 dimers:cargo:spectrin:anykrin:COG complex:GOLGA2:GORASP1:GOLGB1:TMEM115 = complex of GOLGA2:GORASP1, GOLGB1 homodimer, COG complex, Dmel\CG9536, RAB1:GTP:USO1:coatomer:PalmC-YKT6:p24 dimers:cargo:spectrin:anykrin
  GOLGA2:GORASP1 = complex of GM130, GORASP1 (Grasp65)
  GOLGB1 homodimer = complex of 2 Ghost homologue of GOLGB1
  COG complex = complex of COG7, COG4, COG6, COG2, COG1, fws, COG8, COG3
  RAB1:GTP:USO1:coatomer:p24 dimers:cargo:spectrin:ankyrin:COG complex:GOLGA2:GORASP1:TMEM115:cis-SNARE complex = complex of RAB1:GTP:USO1:coatomer:PalmC-YKT6:p24 dimers:cargo:spectrin:anykrin:COG complex:GOLGA2:GORASP1:GOLGB1:TMEM115, cis-Golgi t-SNARES
PMID: 9382863, 12388752, 14742712, 22013193, 23839779

Members (64): Ank, Arf1, Arf4, ArfGAP1, ArfGAP3, Arp1, Arp10, Bet1, CG9095, CG9536, CHOp24, Cog1, Cog2, Cog3, Cog4, Cog6, Cog7, Cog8, DCTN2-p50, DCTN3-p24, DCTN4-p62, DCTN5-p25, DCTN6-p27, Dhc64C, Dlic, Dred, GM130, Gos28, Grasp65, Hasp, KdelR, Membrin, Nsf2, Rab1, RabX6, Sdic1, Sdic2, Sdic3, Sdic4, SdicC, Syx5, Ykt6, alpha-Spec, alphaCOP, alphaSnap, bai, beta'COP, beta-Spec, betaCOP, ctp, deltaCOP, eca, epsilonCOP, fws, gammaCOP, gammaSnap1, garz, hig, kst, p115, p24-1, p24-2, sw, zetaCOP